# Biotin metabolism - Stakelama saccharophila
KEGG pathway ssaa00780
Organism: Stakelama saccharophila (Prokaryotes > Bacteria > Alphaproteobacteria > Stakelama)
Derived from the reference map by orthology, which does not show that the pathway is active here.
Only part of this genome's gene assignments is listed here.
Class: Metabolism > Metabolism of cofactors and vitamins

## Pimeloyl-ACP biosynthesis, BioC-BioH pathway, malonyl-ACP => pimeloyl-ACP (module M00572, partly present)
(1) Malonyl-[acyl-carrier protein] => Malonyl-[acp] methyl ester. Reaction R09543.
(2) Malonyl-[acp] methyl ester => 3-Ketoglutaryl-[acp] methyl ester. Malonyl-[acp] methyl ester + Malonyl-[acyl-carrier protein] <=> 3-Ketoglutaryl-[acp] methyl ester + CO2 + Acyl-carrier protein (R10115, EC 2.3.1.179). Catalysed by 3-oxoacyl-[acyl-carrier-protein] synthase II: fabF (RPR59_08130).
(3) 3-Ketoglutaryl-[acp] methyl ester => 3-Hydroxyglutaryl-[acp] methyl ester. 3-Ketoglutaryl-[acp] methyl ester + NADPH + H+ <=> 3-Hydroxyglutaryl-[acp] methyl ester + NADP+ (R10116, EC 1.1.1.100). Catalysed by 3-oxoacyl-[acyl-carrier protein] reductase: fabG (RPR59_08120).
(4) 3-Hydroxyglutaryl-[acp] methyl ester => Enoylglutaryl-[acp] methyl ester. 3-Hydroxyglutaryl-[acp] methyl ester <=> Enoylglutaryl-[acp] methyl ester + H2O (R10117, EC 4.2.1.59). Catalysed by 3-hydroxyacyl-[acyl-carrier-protein] dehydratase: fabZ (RPR59_08540).
(5) Enoylglutaryl-[acp] methyl ester => Glutaryl-[acp] methyl ester. Enoylglutaryl-[acp] methyl ester + NADPH + H+ <=> Glutaryl-[acp] methyl ester + NADP+ (R10118, EC 1.3.1.10). Catalysed by enoyl-[acyl-carrier protein] reductase I: fabI (RPR59_01105).
(6) Glutaryl-[acp] methyl ester => 3-Ketopimeloyl-[acp] methyl ester. Glutaryl-[acp] methyl ester + Malonyl-[acyl-carrier protein] <=> 3-Ketopimeloyl-[acp] methyl ester + CO2 + Acyl-carrier protein (R10119, EC 2.3.1.179). Catalysed by 3-oxoacyl-[acyl-carrier-protein] synthase II: fabF.
(7) 3-Ketopimeloyl-[acp] methyl ester => 3-Hydroxypimeloyl-[acp] methyl ester. 3-Ketopimeloyl-[acp] methyl ester + NADPH + H+ <=> 3-Hydroxypimeloyl-[acp] methyl ester + NADP+ (R10120, EC 1.1.1.100). Catalysed by 3-oxoacyl-[acyl-carrier protein] reductase: fabG.
(8) 3-Hydroxypimeloyl-[acp] methyl ester => Enoylpimeloyl-[acp] methyl ester. 3-Hydroxypimeloyl-[acp] methyl ester <=> Enoylpimeloyl-[acp] methyl ester + H2O (R10121, EC 4.2.1.59). Catalysed by 3-hydroxyacyl-[acyl-carrier-protein] dehydratase: fabZ.
(9) Enoylpimeloyl-[acp] methyl ester => Pimeloyl-[acyl-carrier protein] methyl ester. Enoylpimeloyl-[acp] methyl ester + NADPH + H+ <=> Pimeloyl-[acyl-carrier protein] methyl ester + NADP+ (R10122, EC 1.3.1.10). Catalysed by enoyl-[acyl-carrier protein] reductase I: fabI.
(10) Pimeloyl-[acyl-carrier protein] methyl ester => Pimeloyl-[acyl-carrier protein]. Reaction R09725.

## Further reactions
  7,8-Diaminononanoate => Dethiobiotin. ATP + 7,8-Diaminononanoate + CO2 <=> ADP + Orthophosphate + Dethiobiotin (R03182, EC 6.3.3.3). Catalysed by dethiobiotin synthetase: bioD (RPR59_03730).
  Dethiobiotin => Biotin. Dethiobiotin + Sulfur donor + 2 S-Adenosyl-L-methionine + 2 e- + 2 H+ <=> Biotin + 2 L-Methionine + 2 5'-Deoxyadenosine (R01078, EC 2.8.1.6). Catalysed by biotin synthase: bioB (RPR59_11420).
  8-Amino-7-(carboxyamino)nonanoate => Dethiobiotin. 8-Amino-7-(carboxyamino)nonanoate + ATP <=> Dethiobiotin + ADP + Orthophosphate (R12934, EC 6.3.3.3). Catalysed by dethiobiotin synthetase: bioD.

## Modules complete in this genome
  Biotin biosynthesis, pimeloyl-ACP/CoA => biotin (M00123)
